Sme2.5_00097.1_g00008.1 targets (part 2 of 3)
Solanum melongena, PlantRegMap

Method: promoter scan with the factor's binding motif, no further support

Genes with the motif in their promoter, continued:
Sme2.5_09907.1_g00002.1, Sme2.5_09698.1_g00002.1, Sme2.5_03871.1_g00001.1, Sme2.5_01119.1_g00005.1, Sme2.5_05706.1_g00002.1, Sme2.5_02015.1_g00012.1, Sme2.5_15496.1_g00001.1, Sme2.5_00280.1_g00017.1, Sme2.5_03773.1_g00004.1, Sme2.5_05832.1_g00004.1, Sme2.5_04004.1_g00004.1, Sme2.5_00860.1_g00010.1, Sme2.5_16833.1_g00001.1, Sme2.5_05897.1_g00001.1, Sme2.5_14501.1_g00004.1, Sme2.5_07249.1_g00002.1, Sme2.5_04123.1_g00004.1, Sme2.5_01627.1_g00004.1, Sme2.5_00004.1_g00030.1, Sme2.5_00826.1_g00006.1, Sme2.5_20114.1_g00001.1, Sme2.5_02548.1_g00003.1, Sme2.5_06484.1_g00004.1, Sme2.5_02555.1_g00009.1, Sme2.5_02782.1_g00011.1,
Sme2.5_04499.1_g00001.1, Sme2.5_01188.1_g00002.1, Sme2.5_04974.1_g00005.1, Sme2.5_03165.1_g00002.1, Sme2.5_00450.1_g00008.1, Sme2.5_05291.1_g00001.1, Sme2.5_03546.1_g00004.1, Sme2.5_09334.1_g00002.1, Sme2.5_01207.1_g00016.1, Sme2.5_05233.1_g00007.1, Sme2.5_02593.1_g00003.1, Sme2.5_00560.1_g00006.1, Sme2.5_04262.1_g00006.1, Sme2.5_09160.1_g00001.1, Sme2.5_28936.1_g00001.1, Sme2.5_00656.1_g00014.1, Sme2.5_29368.1_g00001.1, Sme2.5_01502.1_g00006.1, Sme2.5_03809.1_g00002.1, Sme2.5_07246.1_g00001.1, Sme2.5_04680.1_g00003.1, Sme2.5_01215.1_g00009.1, Sme2.5_04714.1_g00002.1, Sme2.5_15845.1_g00002.1, Sme2.5_00349.1_g00015.1,
Sme2.5_19933.1_g00001.1, Sme2.5_00121.1_g00003.1, Sme2.5_03833.1_g00002.1, Sme2.5_02502.1_g00002.1, Sme2.5_12193.1_g00001.1, Sme2.5_09354.1_g00001.1, Sme2.5_08025.1_g00001.1, Sme2.5_02194.1_g00002.1, Sme2.5_12596.1_g00001.1, Sme2.5_00680.1_g00003.1, Sme2.5_02412.1_g00003.1, Sme2.5_01599.1_g00001.1, Sme2.5_02084.1_g00007.1, Sme2.5_15359.1_g00001.1, Sme2.5_03024.1_g00005.1, Sme2.5_07271.1_g00003.1, Sme2.5_03029.1_g00002.1, Sme2.5_02175.1_g00005.1, Sme2.5_06607.1_g00004.1, Sme2.5_01497.1_g00012.1, Sme2.5_09108.1_g00001.1, Sme2.5_11620.1_g00003.1, Sme2.5_02202.1_g00004.1, Sme2.5_00531.1_g00013.1, Sme2.5_01920.1_g00005.1,
Sme2.5_13395.1_g00002.1, Sme2.5_05544.1_g00001.1, Sme2.5_03152.1_g00002.1, Sme2.5_02042.1_g00006.1, Sme2.5_01093.1_g00007.1, Sme2.5_08126.1_g00002.1, Sme2.5_18917.1_g00002.1, Sme2.5_02025.1_g00007.1, Sme2.5_31184.1_g00001.1, Sme2.5_01937.1_g00011.1, Sme2.5_05418.1_g00001.1, Sme2.5_04002.1_g00002.1, Sme2.5_06917.1_g00001.1, Sme2.5_15607.1_g00001.1, Sme2.5_18273.1_g00001.1, Sme2.5_03991.1_g00002.1, Sme2.5_00443.1_g00001.1, Sme2.5_16183.1_g00001.1, Sme2.5_11045.1_g00002.1, Sme2.5_01850.1_g00011.1, Sme2.5_20736.1_g00001.1, Sme2.5_04432.1_g00005.1, Sme2.5_01538.1_g00001.1, Sme2.5_00213.1_g00005.1, Sme2.5_06203.1_g00005.1,
Sme2.5_01481.1_g00007.1, Sme2.5_00028.1_g00024.1, Sme2.5_01246.1_g00009.1, Sme2.5_10882.1_g00002.1, Sme2.5_00211.1_g00016.1, Sme2.5_00176.1_g00004.1, Sme2.5_05243.1_g00005.1, Sme2.5_00393.1_g00010.1, Sme2.5_00567.1_g00007.1, Sme2.5_02037.1_g00008.1, Sme2.5_08629.1_g00002.1, Sme2.5_01925.1_g00004.1, Sme2.5_04177.1_g00002.1, Sme2.5_00725.1_g00013.1, Sme2.5_09335.1_g00002.1, Sme2.5_13133.1_g00001.1, Sme2.5_27030.1_g00001.1, Sme2.5_17570.1_g00002.1, Sme2.5_06598.1_g00002.1, Sme2.5_04586.1_g00004.1, Sme2.5_00328.1_g00024.1, Sme2.5_01427.1_g00007.1, Sme2.5_08444.1_g00002.1, Sme2.5_00636.1_g00001.1, Sme2.5_05276.1_g00002.1,
Sme2.5_15843.1_g00001.1, Sme2.5_02009.1_g00003.1, Sme2.5_00733.1_g00003.1, Sme2.5_23637.1_g00001.1, Sme2.5_03831.1_g00002.1, Sme2.5_08202.1_g00003.1, Sme2.5_21695.1_g00001.1, Sme2.5_06796.1_g00003.1, Sme2.5_17219.1_g00001.1, Sme2.5_22083.1_g00002.1, Sme2.5_01278.1_g00004.1, Sme2.5_00169.1_g00002.1, Sme2.5_02592.1_g00003.1, Sme2.5_01567.1_g00006.1, Sme2.5_12767.1_g00004.1, Sme2.5_11509.1_g00002.1, Sme2.5_23345.1_g00001.1, Sme2.5_19140.1_g00001.1, Sme2.5_04145.1_g00001.1, Sme2.5_12964.1_g00003.1, Sme2.5_06797.1_g00002.1, Sme2.5_00919.1_g00009.1, Sme2.5_12636.1_g00001.1, Sme2.5_01483.1_g00001.1, Sme2.5_02853.1_g00005.1,
Sme2.5_02627.1_g00009.1, Sme2.5_12834.1_g00001.1, Sme2.5_13990.1_g00001.1, Sme2.5_05554.1_g00004.1, Sme2.5_03033.1_g00006.1, Sme2.5_00071.1_g00001.1, Sme2.5_02536.1_g00014.1, Sme2.5_02995.1_g00002.1, Sme2.5_17032.1_g00002.1, Sme2.5_23121.1_g00001.1, Sme2.5_14692.1_g00001.1, Sme2.5_08548.1_g00001.1, Sme2.5_01981.1_g00014.1, Sme2.5_00689.1_g00018.1, Sme2.5_10579.1_g00002.1, Sme2.5_02451.1_g00002.1, Sme2.5_00776.1_g00002.1, Sme2.5_04837.1_g00003.1, Sme2.5_04153.1_g00002.1, Sme2.5_04808.1_g00001.1, Sme2.5_00352.1_g00007.1, Sme2.5_00031.1_g00016.1, Sme2.5_09240.1_g00001.1, Sme2.5_00331.1_g00011.1, Sme2.5_08333.1_g00003.1,
Sme2.5_03931.1_g00004.1, Sme2.5_11420.1_g00003.1, Sme2.5_07183.1_g00001.1, Sme2.5_01961.1_g00004.1, Sme2.5_06293.1_g00008.1, Sme2.5_24961.1_g00001.1, Sme2.5_01038.1_g00006.1, Sme2.5_00841.1_g00002.1, Sme2.5_01565.1_g00007.1, Sme2.5_05376.1_g00004.1, Sme2.5_00239.1_g00018.1, Sme2.5_00087.1_g00025.1, Sme2.5_00412.1_g00013.1, Sme2.5_03311.1_g00002.1, Sme2.5_11628.1_g00004.1, Sme2.5_17085.1_g00001.1, Sme2.5_04052.1_g00002.1, Sme2.5_06062.1_g00001.1, Sme2.5_06315.1_g00002.1, Sme2.5_01057.1_g00010.1, Sme2.5_00957.1_g00004.1, Sme2.5_06812.1_g00002.1, Sme2.5_07578.1_g00001.1, Sme2.5_06756.1_g00011.1, Sme2.5_02228.1_g00013.1,
Sme2.5_16495.1_g00001.1, Sme2.5_05912.1_g00005.1, Sme2.5_18153.1_g00001.1, Sme2.5_03868.1_g00004.1, Sme2.5_03819.1_g00002.1, Sme2.5_00433.1_g00015.1, Sme2.5_03014.1_g00004.1, Sme2.5_01040.1_g00006.1, Sme2.5_04385.1_g00003.1, Sme2.5_08126.1_g00001.1, Sme2.5_00258.1_g00010.1, Sme2.5_14635.1_g00002.1, Sme2.5_03415.1_g00001.1, Sme2.5_10294.1_g00001.1, Sme2.5_05185.1_g00004.1, Sme2.5_05424.1_g00002.1, Sme2.5_21719.1_g00001.1, Sme2.5_04132.1_g00002.1, Sme2.5_20448.1_g00001.1, Sme2.5_01573.1_g00014.1, Sme2.5_00002.1_g00045.1, Sme2.5_02856.1_g00005.1, Sme2.5_01930.1_g00004.1, Sme2.5_05985.1_g00002.1, Sme2.5_06162.1_g00003.1,
Sme2.5_01428.1_g00005.1, Sme2.5_08821.1_g00005.1, Sme2.5_05435.1_g00003.1, Sme2.5_00643.1_g00002.1, Sme2.5_03209.1_g00003.1, Sme2.5_02765.1_g00006.1, Sme2.5_02135.1_g00001.1, Sme2.5_02723.1_g00001.1, Sme2.5_03740.1_g00004.1, Sme2.5_00043.1_g00003.1, Sme2.5_09904.1_g00002.1, Sme2.5_02777.1_g00010.1, Sme2.5_01307.1_g00005.1, Sme2.5_05688.1_g00006.1, Sme2.5_05576.1_g00002.1, Sme2.5_11594.1_g00001.1, Sme2.5_01032.1_g00006.1, Sme2.5_11523.1_g00001.1, Sme2.5_06536.1_g00005.1, Sme2.5_19686.1_g00001.1, Sme2.5_00009.1_g00026.1, Sme2.5_00466.1_g00009.1, Sme2.5_02115.1_g00003.1, Sme2.5_01054.1_g00018.1, Sme2.5_12126.1_g00003.1,
Sme2.5_00328.1_g00016.1, Sme2.5_04032.1_g00002.1, Sme2.5_01248.1_g00009.1, Sme2.5_10643.1_g00001.1, Sme2.5_02709.1_g00004.1, Sme2.5_01386.1_g00004.1, Sme2.5_02120.1_g00002.1, Sme2.5_06854.1_g00003.1, Sme2.5_20764.1_g00001.1, Sme2.5_06985.1_g00001.1, Sme2.5_00541.1_g00014.1, Sme2.5_03168.1_g00001.1, Sme2.5_12054.1_g00002.1, Sme2.5_01817.1_g00009.1, Sme2.5_10008.1_g00001.1, Sme2.5_00430.1_g00009.1, Sme2.5_00302.1_g00007.1, Sme2.5_07910.1_g00002.1, Sme2.5_09324.1_g00005.1, Sme2.5_01600.1_g00006.1, Sme2.5_18319.1_g00001.1, Sme2.5_00236.1_g00005.1, Sme2.5_13861.1_g00002.1, Sme2.5_06782.1_g00001.1, Sme2.5_00215.1_g00001.1,
Sme2.5_08849.1_g00003.1, Sme2.5_06455.1_g00003.1, Sme2.5_00840.1_g00007.1, Sme2.5_00274.1_g00010.1, Sme2.5_00336.1_g00017.1, Sme2.5_06875.1_g00003.1, Sme2.5_08824.1_g00003.1, Sme2.5_02314.1_g00001.1, Sme2.5_00468.1_g00019.1, Sme2.5_03229.1_g00005.1, Sme2.5_06594.1_g00003.1, Sme2.5_02266.1_g00004.1, Sme2.5_01281.1_g00010.1, Sme2.5_16832.1_g00002.1, Sme2.5_03210.1_g00001.1, Sme2.5_03629.1_g00004.1, Sme2.5_11415.1_g00002.1, Sme2.5_02700.1_g00004.1, Sme2.5_08143.1_g00001.1, Sme2.5_15663.1_g00001.1, Sme2.5_02156.1_g00003.1, Sme2.5_05404.1_g00001.1, Sme2.5_04230.1_g00001.1, Sme2.5_07366.1_g00001.1, Sme2.5_00433.1_g00012.1,
Sme2.5_12545.1_g00001.1, Sme2.5_01858.1_g00009.1, Sme2.5_00140.1_g00013.1, Sme2.5_14403.1_g00002.1, Sme2.5_04198.1_g00005.1, Sme2.5_00737.1_g00003.1, Sme2.5_02150.1_g00007.1, Sme2.5_00223.1_g00002.1, Sme2.5_13906.1_g00003.1, Sme2.5_05946.1_g00001.1, Sme2.5_10773.1_g00001.1, Sme2.5_00188.1_g00025.1, Sme2.5_08370.1_g00001.1, Sme2.5_08718.1_g00001.1, Sme2.5_05899.1_g00001.1, Sme2.5_31634.1_g00001.1, Sme2.5_01158.1_g00001.1, Sme2.5_05608.1_g00001.1, Sme2.5_02372.1_g00006.1, Sme2.5_04060.1_g00005.1, Sme2.5_04483.1_g00002.1, Sme2.5_12572.1_g00002.1, Sme2.5_01240.1_g00003.1, Sme2.5_06065.1_g00002.1, Sme2.5_16504.1_g00001.1,
Sme2.5_01381.1_g00013.1, Sme2.5_02907.1_g00002.1, Sme2.5_06269.1_g00003.1, Sme2.5_01054.1_g00005.1, Sme2.5_23440.1_g00001.1, Sme2.5_09302.1_g00002.1, Sme2.5_00627.1_g00010.1, Sme2.5_09679.1_g00002.1, Sme2.5_12225.1_g00001.1, Sme2.5_07776.1_g00002.1, Sme2.5_16353.1_g00002.1, Sme2.5_06089.1_g00003.1, Sme2.5_22139.1_g00001.1, Sme2.5_07410.1_g00002.1, Sme2.5_00582.1_g00010.1, Sme2.5_11628.1_g00003.1, Sme2.5_02868.1_g00001.1, Sme2.5_20822.1_g00001.1, Sme2.5_10930.1_g00001.1, Sme2.5_09139.1_g00003.1, Sme2.5_13629.1_g00004.1, Sme2.5_00533.1_g00004.1, Sme2.5_00107.1_g00009.1, Sme2.5_26142.1_g00002.1, Sme2.5_01720.1_g00003.1,
Sme2.5_08117.1_g00001.1, Sme2.5_05165.1_g00003.1, Sme2.5_29637.1_g00001.1, Sme2.5_01688.1_g00008.1, Sme2.5_02225.1_g00003.1, Sme2.5_02592.1_g00001.1, Sme2.5_05478.1_g00003.1, Sme2.5_02189.1_g00004.1, Sme2.5_00917.1_g00005.1, Sme2.5_01068.1_g00002.1, Sme2.5_00872.1_g00007.1, Sme2.5_02188.1_g00002.1, Sme2.5_01239.1_g00002.1, Sme2.5_00032.1_g00010.1, Sme2.5_16399.1_g00002.1, Sme2.5_00413.1_g00003.1, Sme2.5_06564.1_g00001.1, Sme2.5_12756.1_g00001.1, Sme2.5_06632.1_g00001.1, Sme2.5_00051.1_g00007.1, Sme2.5_04633.1_g00002.1, Sme2.5_02502.1_g00003.1, Sme2.5_08949.1_g00001.1, Sme2.5_07108.1_g00001.1, Sme2.5_01844.1_g00003.1,
Sme2.5_00239.1_g00022.1, Sme2.5_18204.1_g00001.1, Sme2.5_01520.1_g00003.1, Sme2.5_00431.1_g00011.1, Sme2.5_01464.1_g00001.1, Sme2.5_02732.1_g00004.1, Sme2.5_00693.1_g00001.1, Sme2.5_07805.1_g00003.1, Sme2.5_04452.1_g00006.1, Sme2.5_04144.1_g00004.1, Sme2.5_06878.1_g00002.1, Sme2.5_02287.1_g00004.1, Sme2.5_08876.1_g00003.1, Sme2.5_03553.1_g00005.1, Sme2.5_04550.1_g00001.1, Sme2.5_27733.1_g00001.1, Sme2.5_00510.1_g00008.1, Sme2.5_22702.1_g00001.1, Sme2.5_04738.1_g00004.1, Sme2.5_05510.1_g00003.1, Sme2.5_03946.1_g00003.1, Sme2.5_15766.1_g00001.1, Sme2.5_01876.1_g00003.1, Sme2.5_03938.1_g00001.1, Sme2.5_10906.1_g00002.1,
Sme2.5_02576.1_g00003.1, Sme2.5_16399.1_g00001.1, Sme2.5_06694.1_g00002.1, Sme2.5_02778.1_g00003.1, Sme2.5_08508.1_g00001.1, Sme2.5_20713.1_g00001.1, Sme2.5_06148.1_g00006.1, Sme2.5_00443.1_g00002.1, Sme2.5_08321.1_g00002.1, Sme2.5_21529.1_g00001.1, Sme2.5_00864.1_g00006.1, Sme2.5_00307.1_g00018.1, Sme2.5_13900.1_g00001.1, Sme2.5_00018.1_g00028.1, Sme2.5_09563.1_g00001.1, Sme2.5_00454.1_g00012.1, Sme2.5_12483.1_g00001.1, Sme2.5_03127.1_g00002.1, Sme2.5_01292.1_g00007.1, Sme2.5_05046.1_g00002.1, Sme2.5_02675.1_g00004.1, Sme2.5_02621.1_g00011.1, Sme2.5_01574.1_g00005.1, Sme2.5_00316.1_g00013.1, Sme2.5_11068.1_g00001.1,
Sme2.5_03536.1_g00002.1, Sme2.5_21892.1_g00001.1, Sme2.5_03960.1_g00002.1, Sme2.5_16485.1_g00001.1, Sme2.5_00479.1_g00004.1, Sme2.5_06140.1_g00001.1, Sme2.5_19728.1_g00002.1, Sme2.5_17699.1_g00001.1, Sme2.5_04308.1_g00005.1, Sme2.5_03229.1_g00003.1, Sme2.5_15178.1_g00001.1, Sme2.5_02317.1_g00001.1, Sme2.5_02610.1_g00005.1, Sme2.5_00194.1_g00010.1, Sme2.5_03740.1_g00007.1, Sme2.5_08384.1_g00003.1, Sme2.5_01284.1_g00010.1, Sme2.5_04541.1_g00011.1, Sme2.5_00864.1_g00008.1, Sme2.5_09393.1_g00001.1, Sme2.5_03664.1_g00003.1, Sme2.5_05806.1_g00001.1, Sme2.5_00139.1_g00011.1, Sme2.5_00979.1_g00008.1, Sme2.5_07645.1_g00004.1,
Sme2.5_00823.1_g00016.1, Sme2.5_02080.1_g00001.1, Sme2.5_11603.1_g00002.1, Sme2.5_09206.1_g00001.1, Sme2.5_05267.1_g00003.1, Sme2.5_00437.1_g00007.1, Sme2.5_04102.1_g00013.1, Sme2.5_08888.1_g00003.1, Sme2.5_11988.1_g00001.1, Sme2.5_02506.1_g00009.1, Sme2.5_06900.1_g00003.1, Sme2.5_06015.1_g00003.1, Sme2.5_00622.1_g00003.1, Sme2.5_09954.1_g00002.1, Sme2.5_02316.1_g00004.1, Sme2.5_08650.1_g00004.1, Sme2.5_01928.1_g00001.1, Sme2.5_00672.1_g00006.1, Sme2.5_04132.1_g00004.1, Sme2.5_24451.1_g00001.1, Sme2.5_12131.1_g00001.1, Sme2.5_27445.1_g00001.1, Sme2.5_01589.1_g00002.1, Sme2.5_00417.1_g00010.1, Sme2.5_04146.1_g00006.1,
Sme2.5_01336.1_g00011.1, Sme2.5_00374.1_g00012.1, Sme2.5_06667.1_g00001.1, Sme2.5_02020.1_g00004.1, Sme2.5_18805.1_g00001.1, Sme2.5_02763.1_g00002.1, Sme2.5_04424.1_g00004.1, Sme2.5_01259.1_g00008.1, Sme2.5_08509.1_g00002.1, Sme2.5_02503.1_g00009.1, Sme2.5_00422.1_g00001.1, Sme2.5_01047.1_g00002.1, Sme2.5_01787.1_g00005.1, Sme2.5_24069.1_g00001.1, Sme2.5_03118.1_g00004.1, Sme2.5_25084.1_g00001.1, Sme2.5_05901.1_g00002.1, Sme2.5_07939.1_g00006.1, Sme2.5_00092.1_g00010.1, Sme2.5_00726.1_g00009.1, Sme2.5_02267.1_g00001.1, Sme2.5_05502.1_g00003.1, Sme2.5_01383.1_g00007.1, Sme2.5_04833.1_g00006.1, Sme2.5_02909.1_g00007.1,
Sme2.5_00783.1_g00001.1, Sme2.5_01931.1_g00006.1, Sme2.5_01012.1_g00003.1, Sme2.5_00609.1_g00005.1, Sme2.5_08857.1_g00001.1, Sme2.5_01916.1_g00010.1, Sme2.5_10232.1_g00001.1, Sme2.5_05394.1_g00003.1, Sme2.5_04816.1_g00013.1, Sme2.5_03340.1_g00003.1, Sme2.5_00771.1_g00005.1, Sme2.5_20072.1_g00001.1, Sme2.5_00151.1_g00007.1, Sme2.5_13417.1_g00001.1, Sme2.5_09462.1_g00004.1, Sme2.5_04903.1_g00001.1, Sme2.5_10753.1_g00001.1, Sme2.5_12405.1_g00001.1, Sme2.5_00213.1_g00006.1, Sme2.5_21806.1_g00001.1, Sme2.5_14834.1_g00001.1, Sme2.5_19200.1_g00001.1, Sme2.5_00761.1_g00013.1, Sme2.5_00096.1_g00002.1, Sme2.5_09390.1_g00002.1,
Sme2.5_01151.1_g00002.1, Sme2.5_01460.1_g00005.1, Sme2.5_01219.1_g00011.1, Sme2.5_02139.1_g00008.1, Sme2.5_01027.1_g00008.1, Sme2.5_13109.1_g00002.1, Sme2.5_03462.1_g00002.1, Sme2.5_03200.1_g00002.1, Sme2.5_07003.1_g00002.1, Sme2.5_02903.1_g00004.1, Sme2.5_01386.1_g00007.1, Sme2.5_01675.1_g00001.1, Sme2.5_00003.1_g00033.1, Sme2.5_00616.1_g00002.1, Sme2.5_10534.1_g00001.1, Sme2.5_07822.1_g00004.1, Sme2.5_04671.1_g00001.1, Sme2.5_01125.1_g00010.1, Sme2.5_06679.1_g00002.1, Sme2.5_12239.1_g00001.1, Sme2.5_04823.1_g00002.1, Sme2.5_07638.1_g00001.1, Sme2.5_02809.1_g00002.1, Sme2.5_09499.1_g00005.1, Sme2.5_07276.1_g00003.1,
Sme2.5_04022.1_g00006.1, Sme2.5_06079.1_g00002.1, Sme2.5_11449.1_g00002.1, Sme2.5_07810.1_g00003.1, Sme2.5_01844.1_g00002.1, Sme2.5_04776.1_g00004.1, Sme2.5_04380.1_g00014.1, Sme2.5_05749.1_g00004.1, Sme2.5_04033.1_g00001.1, Sme2.5_06457.1_g00002.1, Sme2.5_16724.1_g00001.1, Sme2.5_09238.1_g00003.1, Sme2.5_00225.1_g00020.1, Sme2.5_09931.1_g00001.1, Sme2.5_03031.1_g00006.1, Sme2.5_03559.1_g00002.1, Sme2.5_02248.1_g00001.1, Sme2.5_00056.1_g00019.1, Sme2.5_15979.1_g00002.1, Sme2.5_07710.1_g00003.1, Sme2.5_01158.1_g00014.1, Sme2.5_18694.1_g00001.1, Sme2.5_00678.1_g00017.1, Sme2.5_07175.1_g00003.1, Sme2.5_18491.1_g00001.1,
Sme2.5_30423.1_g00001.1, Sme2.5_00134.1_g00003.1, Sme2.5_18203.1_g00001.1, Sme2.5_02076.1_g00006.1, Sme2.5_15031.1_g00002.1, Sme2.5_08357.1_g00002.1, Sme2.5_12890.1_g00004.1, Sme2.5_01487.1_g00001.1, Sme2.5_00804.1_g00016.1, Sme2.5_03049.1_g00002.1, Sme2.5_00182.1_g00024.1, Sme2.5_01902.1_g00006.1, Sme2.5_09192.1_g00001.1, Sme2.5_00559.1_g00012.1, Sme2.5_02379.1_g00003.1, Sme2.5_07360.1_g00002.1, Sme2.5_02200.1_g00001.1, Sme2.5_10154.1_g00003.1, Sme2.5_06934.1_g00002.1, Sme2.5_16066.1_g00001.1, Sme2.5_07343.1_g00003.1, Sme2.5_00816.1_g00012.1, Sme2.5_00087.1_g00019.1, Sme2.5_14247.1_g00001.1, Sme2.5_07976.1_g00001.1,
Sme2.5_12054.1_g00001.1, Sme2.5_04480.1_g00006.1, Sme2.5_07721.1_g00002.1, Sme2.5_08232.1_g00002.1, Sme2.5_04980.1_g00005.1, Sme2.5_01247.1_g00007.1, Sme2.5_06942.1_g00002.1, Sme2.5_03988.1_g00002.1, Sme2.5_04114.1_g00002.1, Sme2.5_09418.1_g00002.1, Sme2.5_02393.1_g00001.1, Sme2.5_06397.1_g00001.1, Sme2.5_01063.1_g00013.1, Sme2.5_05721.1_g00010.1, Sme2.5_02133.1_g00006.1, Sme2.5_00406.1_g00003.1, Sme2.5_00087.1_g00026.1, Sme2.5_01959.1_g00004.1, Sme2.5_17085.1_g00002.1, Sme2.5_15359.1_g00002.1, Sme2.5_17119.1_g00001.1, Sme2.5_03100.1_g00005.1, Sme2.5_01330.1_g00010.1, Sme2.5_10057.1_g00002.1, Sme2.5_00782.1_g00007.1,
Sme2.5_02815.1_g00007.1, Sme2.5_07498.1_g00002.1, Sme2.5_26980.1_g00001.1, Sme2.5_09059.1_g00001.1, Sme2.5_00303.1_g00013.1, Sme2.5_02883.1_g00006.1, Sme2.5_12184.1_g00001.1, Sme2.5_02770.1_g00006.1, Sme2.5_24385.1_g00001.1, Sme2.5_10792.1_g00004.1, Sme2.5_08791.1_g00003.1, Sme2.5_02420.1_g00007.1, Sme2.5_00677.1_g00013.1, Sme2.5_01795.1_g00007.1, Sme2.5_00454.1_g00011.1, Sme2.5_05956.1_g00003.1, Sme2.5_07329.1_g00001.1, Sme2.5_03180.1_g00008.1, Sme2.5_00319.1_g00015.1, Sme2.5_03971.1_g00002.1, Sme2.5_01595.1_g00002.1, Sme2.5_00980.1_g00002.1, Sme2.5_01734.1_g00006.1, Sme2.5_01558.1_g00004.1, Sme2.5_02345.1_g00006.1,
Sme2.5_14953.1_g00004.1, Sme2.5_10391.1_g00008.1, Sme2.5_01636.1_g00009.1, Sme2.5_00076.1_g00018.1, Sme2.5_17776.1_g00001.1, Sme2.5_11576.1_g00001.1, Sme2.5_02556.1_g00003.1, Sme2.5_00538.1_g00010.1, Sme2.5_03844.1_g00005.1, Sme2.5_21430.1_g00001.1, Sme2.5_01162.1_g00008.1, Sme2.5_01287.1_g00007.1, Sme2.5_12870.1_g00001.1, Sme2.5_02290.1_g00005.1, Sme2.5_01609.1_g00004.1, Sme2.5_01334.1_g00003.1, Sme2.5_00793.1_g00001.1, Sme2.5_06588.1_g00004.1, Sme2.5_04891.1_g00001.1, Sme2.5_12218.1_g00001.1, Sme2.5_01697.1_g00001.1, Sme2.5_01281.1_g00005.1, Sme2.5_04288.1_g00004.1, Sme2.5_01047.1_g00007.1, Sme2.5_00370.1_g00010.1,
Sme2.5_08576.1_g00006.1, Sme2.5_00701.1_g00005.1, Sme2.5_11500.1_g00001.1, Sme2.5_05186.1_g00004.1, Sme2.5_08511.1_g00003.1, Sme2.5_00026.1_g00015.1, Sme2.5_10419.1_g00002.1, Sme2.5_08211.1_g00006.1, Sme2.5_03888.1_g00002.1, Sme2.5_01386.1_g00006.1, Sme2.5_03189.1_g00006.1, Sme2.5_12767.1_g00003.1, Sme2.5_04042.1_g00001.1, Sme2.5_00464.1_g00001.1, Sme2.5_02600.1_g00001.1, Sme2.5_08940.1_g00001.1, Sme2.5_04530.1_g00003.1, Sme2.5_09786.1_g00001.1, Sme2.5_23384.1_g00001.1, Sme2.5_03012.1_g00006.1, Sme2.5_32866.1_g00001.1, Sme2.5_02150.1_g00008.1, Sme2.5_00162.1_g00010.1, Sme2.5_01800.1_g00003.1, Sme2.5_04953.1_g00005.1,
Sme2.5_12437.1_g00001.1, Sme2.5_01330.1_g00006.1, Sme2.5_01308.1_g00003.1, Sme2.5_18199.1_g00001.1, Sme2.5_04730.1_g00003.1, Sme2.5_00564.1_g00006.1, Sme2.5_01811.1_g00015.1, Sme2.5_10509.1_g00001.1, Sme2.5_03425.1_g00008.1, Sme2.5_00452.1_g00011.1, Sme2.5_28932.1_g00001.1, Sme2.5_04499.1_g00004.1, Sme2.5_01937.1_g00012.1, Sme2.5_07062.1_g00002.1, Sme2.5_05058.1_g00003.1, Sme2.5_09217.1_g00001.1, Sme2.5_04503.1_g00004.1, Sme2.5_04025.1_g00006.1, Sme2.5_15202.1_g00001.1, Sme2.5_03690.1_g00002.1, Sme2.5_12118.1_g00001.1, Sme2.5_06944.1_g00002.1, Sme2.5_00724.1_g00006.1, Sme2.5_01798.1_g00005.1, Sme2.5_25501.1_g00001.1,
Sme2.5_04339.1_g00002.1, Sme2.5_28823.1_g00001.1, Sme2.5_00006.1_g00027.1, Sme2.5_16514.1_g00001.1, Sme2.5_06224.1_g00007.1, Sme2.5_00037.1_g00011.1, Sme2.5_04308.1_g00004.1, Sme2.5_23062.1_g00001.1, Sme2.5_01014.1_g00012.1, Sme2.5_10189.1_g00003.1, Sme2.5_05594.1_g00002.1, Sme2.5_10236.1_g00005.1, Sme2.5_02153.1_g00015.1, Sme2.5_07483.1_g00002.1, Sme2.5_01014.1_g00011.1, Sme2.5_02355.1_g00001.1, Sme2.5_00707.1_g00006.1, Sme2.5_00210.1_g00013.1, Sme2.5_00533.1_g00009.1, Sme2.5_00780.1_g00007.1, Sme2.5_05072.1_g00003.1, Sme2.5_12455.1_g00001.1, Sme2.5_02126.1_g00001.1, Sme2.5_00857.1_g00014.1, Sme2.5_01181.1_g00003.1,
Sme2.5_13043.1_g00001.1, Sme2.5_05350.1_g00002.1, Sme2.5_01030.1_g00015.1, Sme2.5_01513.1_g00003.1, Sme2.5_08758.1_g00003.1, Sme2.5_02883.1_g00003.1, Sme2.5_13429.1_g00001.1, Sme2.5_05511.1_g00003.1, Sme2.5_26441.1_g00001.1, Sme2.5_02698.1_g00004.1, Sme2.5_13815.1_g00002.1, Sme2.5_02076.1_g00011.1, Sme2.5_06152.1_g00001.1, Sme2.5_04178.1_g00002.1, Sme2.5_04356.1_g00004.1, Sme2.5_04803.1_g00002.1, Sme2.5_04729.1_g00002.1, Sme2.5_12669.1_g00001.1, Sme2.5_19717.1_g00001.1, Sme2.5_11848.1_g00001.1, Sme2.5_01227.1_g00009.1, Sme2.5_00314.1_g00001.1, Sme2.5_06784.1_g00003.1, Sme2.5_07536.1_g00002.1, Sme2.5_02378.1_g00002.1,
Sme2.5_02961.1_g00001.1, Sme2.5_01785.1_g00011.1, Sme2.5_10944.1_g00001.1, Sme2.5_03999.1_g00005.1, Sme2.5_02233.1_g00010.1, Sme2.5_04311.1_g00001.1, Sme2.5_00274.1_g00013.1, Sme2.5_03680.1_g00003.1, Sme2.5_02393.1_g00005.1, Sme2.5_00392.1_g00011.1, Sme2.5_00293.1_g00009.1, Sme2.5_00038.1_g00004.1, Sme2.5_03407.1_g00004.1, Sme2.5_03625.1_g00003.1, Sme2.5_00147.1_g00019.1, Sme2.5_07631.1_g00001.1, Sme2.5_09034.1_g00002.1, Sme2.5_09296.1_g00001.1, Sme2.5_00219.1_g00016.1, Sme2.5_09804.1_g00003.1, Sme2.5_03525.1_g00005.1, Sme2.5_19405.1_g00001.1, Sme2.5_03475.1_g00010.1, Sme2.5_07432.1_g00005.1, Sme2.5_00001.1_g00047.1,
Sme2.5_01507.1_g00003.1, Sme2.5_02577.1_g00008.1, Sme2.5_02625.1_g00007.1, Sme2.5_04808.1_g00002.1, Sme2.5_11229.1_g00001.1, Sme2.5_00263.1_g00010.1, Sme2.5_01665.1_g00008.1, Sme2.5_02037.1_g00004.1, Sme2.5_13291.1_g00001.1, Sme2.5_02123.1_g00013.1, Sme2.5_01596.1_g00007.1, Sme2.5_07804.1_g00001.1, Sme2.5_00185.1_g00011.1, Sme2.5_05020.1_g00003.1, Sme2.5_11875.1_g00003.1, Sme2.5_24697.1_g00001.1, Sme2.5_05206.1_g00004.1, Sme2.5_11624.1_g00001.1, Sme2.5_22914.1_g00001.1, Sme2.5_00424.1_g00003.1, Sme2.5_01621.1_g00001.1, Sme2.5_03943.1_g00003.1, Sme2.5_00790.1_g00006.1, Sme2.5_17453.1_g00001.1, Sme2.5_02311.1_g00006.1,
Sme2.5_06256.1_g00004.1, Sme2.5_02751.1_g00012.1, Sme2.5_03896.1_g00007.1, Sme2.5_02420.1_g00012.1, Sme2.5_00007.1_g00011.1, Sme2.5_01298.1_g00005.1, Sme2.5_12043.1_g00001.1, Sme2.5_01386.1_g00008.1, Sme2.5_27585.1_g00001.1, Sme2.5_02748.1_g00005.1, Sme2.5_12999.1_g00002.1, Sme2.5_00609.1_g00006.1, Sme2.5_01216.1_g00012.1, Sme2.5_22833.1_g00001.1, Sme2.5_17268.1_g00001.1, Sme2.5_17904.1_g00002.1, Sme2.5_03130.1_g00004.1, Sme2.5_00533.1_g00003.1, Sme2.5_18258.1_g00003.1, Sme2.5_00272.1_g00006.1, Sme2.5_00692.1_g00008.1, Sme2.5_03371.1_g00001.1, Sme2.5_13888.1_g00001.1, Sme2.5_17418.1_g00001.1, Sme2.5_15505.1_g00001.1,
Sme2.5_01385.1_g00014.1, Sme2.5_00556.1_g00003.1, Sme2.5_05838.1_g00007.1, Sme2.5_02344.1_g00006.1, Sme2.5_05156.1_g00002.1, Sme2.5_01746.1_g00003.1, Sme2.5_07205.1_g00003.1, Sme2.5_01772.1_g00004.1, Sme2.5_00872.1_g00005.1, Sme2.5_00015.1_g00029.1, Sme2.5_08924.1_g00001.1, Sme2.5_00007.1_g00027.1, Sme2.5_02476.1_g00001.1, Sme2.5_02663.1_g00002.1, Sme2.5_00222.1_g00019.1, Sme2.5_07680.1_g00002.1, Sme2.5_02748.1_g00002.1, Sme2.5_08905.1_g00004.1, Sme2.5_01732.1_g00009.1, Sme2.5_03021.1_g00005.1, Sme2.5_00499.1_g00018.1, Sme2.5_00104.1_g00015.1, Sme2.5_04052.1_g00001.1, Sme2.5_12583.1_g00003.1, Sme2.5_05168.1_g00002.1,
Sme2.5_07024.1_g00002.1, Sme2.5_15276.1_g00002.1, Sme2.5_01950.1_g00007.1, Sme2.5_05211.1_g00004.1, Sme2.5_15810.1_g00003.1, Sme2.5_06438.1_g00006.1, Sme2.5_00627.1_g00006.1, Sme2.5_12070.1_g00003.1, Sme2.5_00151.1_g00004.1, Sme2.5_01534.1_g00009.1, Sme2.5_01542.1_g00011.1, Sme2.5_32583.1_g00001.1, Sme2.5_11779.1_g00001.1, Sme2.5_04778.1_g00004.1, Sme2.5_07966.1_g00001.1, Sme2.5_09755.1_g00006.1, Sme2.5_02113.1_g00003.1, Sme2.5_04797.1_g00004.1, Sme2.5_00039.1_g00017.1, Sme2.5_07373.1_g00002.1, Sme2.5_02969.1_g00004.1, Sme2.5_10394.1_g00002.1, Sme2.5_09679.1_g00001.1, Sme2.5_03662.1_g00003.1, Sme2.5_06585.1_g00004.1,
Sme2.5_03615.1_g00008.1, Sme2.5_04874.1_g00003.1, Sme2.5_07849.1_g00003.1, Sme2.5_00118.1_g00002.1, Sme2.5_00816.1_g00010.1, Sme2.5_01281.1_g00004.1, Sme2.5_03465.1_g00007.1, Sme2.5_05502.1_g00005.1, Sme2.5_01186.1_g00002.1, Sme2.5_06303.1_g00003.1, Sme2.5_05923.1_g00002.1, Sme2.5_05084.1_g00002.1, Sme2.5_06768.1_g00003.1, Sme2.5_00244.1_g00006.1, Sme2.5_17744.1_g00001.1, Sme2.5_02589.1_g00001.1, Sme2.5_04082.1_g00005.1, Sme2.5_05270.1_g00002.1, Sme2.5_04027.1_g00001.1, Sme2.5_22414.1_g00001.1, Sme2.5_00126.1_g00024.1, Sme2.5_04051.1_g00004.1, Sme2.5_00841.1_g00013.1, Sme2.5_02617.1_g00003.1, Sme2.5_00235.1_g00014.1,
Sme2.5_07019.1_g00002.1, Sme2.5_09495.1_g00001.1, Sme2.5_01868.1_g00008.1, Sme2.5_01003.1_g00002.1, Sme2.5_08032.1_g00001.1, Sme2.5_10989.1_g00002.1, Sme2.5_01065.1_g00002.1, Sme2.5_03313.1_g00004.1, Sme2.5_13881.1_g00001.1, Sme2.5_01593.1_g00012.1, Sme2.5_11802.1_g00001.1, Sme2.5_00189.1_g00005.1, Sme2.5_04470.1_g00006.1, Sme2.5_04102.1_g00006.1, Sme2.5_02596.1_g00001.1, Sme2.5_08561.1_g00005.1, Sme2.5_03847.1_g00004.1, Sme2.5_09379.1_g00001.1, Sme2.5_03105.1_g00007.1, Sme2.5_03643.1_g00011.1, Sme2.5_02670.1_g00007.1, Sme2.5_09151.1_g00002.1, Sme2.5_17393.1_g00001.1, Sme2.5_29310.1_g00001.1, Sme2.5_00717.1_g00004.1,
Sme2.5_03616.1_g00005.1, Sme2.5_07927.1_g00003.1, Sme2.5_00174.1_g00014.1, Sme2.5_00056.1_g00015.1, Sme2.5_26882.1_g00001.1, Sme2.5_09208.1_g00005.1, Sme2.5_04843.1_g00004.1, Sme2.5_01310.1_g00003.1, Sme2.5_03031.1_g00005.1, Sme2.5_05247.1_g00011.1, Sme2.5_14040.1_g00002.1, Sme2.5_01659.1_g00003.1, Sme2.5_04382.1_g00004.1, Sme2.5_00386.1_g00008.1, Sme2.5_02225.1_g00001.1, Sme2.5_07724.1_g00002.1, Sme2.5_23353.1_g00001.1, Sme2.5_05201.1_g00006.1, Sme2.5_02674.1_g00002.1, Sme2.5_03383.1_g00003.1, Sme2.5_07040.1_g00003.1, Sme2.5_04895.1_g00002.1, Sme2.5_00786.1_g00003.1, Sme2.5_09652.1_g00001.1, Sme2.5_08481.1_g00004.1
